Galactose metabolism - Staphylococcus pettenkoferi
KEGG pathway spet00052
Organism: Staphylococcus pettenkoferi (Prokaryotes > Bacteria > Bacilli > Staphylococcus)
Derived from the reference map by orthology, which does not show that the pathway is active here.
Class: Metabolism > Carbohydrate metabolism

Galactose degradation, Leloir pathway, galactose => alpha-D-glucose-1P (module M00632, complete in this genome)
1) D-Galactose <=> alpha-D-Galactose (R10619, EC 5.1.3.3). Catalysed by aldose 1-epimerase: CEP67_05600.
2) alpha-D-Galactose => alpha-D-Galactose 1-phosphate. ATP + alpha-D-Galactose <=> ADP + alpha-D-Galactose 1-phosphate (R01092, EC 2.7.1.6). Catalysed by galactokinase: CEP67_05315.
3) alpha-D-Galactose 1-phosphate + UDP-glucose <=> UDP-alpha-D-galactose + D-Glucose 1-phosphate. UDP-glucose + alpha-D-Galactose 1-phosphate <=> D-Glucose 1-phosphate + UDP-alpha-D-galactose (R00955, EC 2.7.7.12). Catalysed by UDPglucose--hexose-1-phosphate uridylyltransferase: galT (CEP67_05305).
4) UDP-alpha-D-galactose <=> UDP-glucose. UDP-glucose <=> UDP-alpha-D-galactose (R00291, EC 5.1.3.2). Catalysed by UDP-glucose 4-epimerase: galE (CEP67_05310).

Further reactions
* D-Tagatose 6-phosphate <=> D-Tagatose 1,6-bisphosphate. D-Tagatose 6-phosphate + ATP <=> D-Tagatose 1,6-bisphosphate + ADP (R03236, EC 2.7.1.11, 2.7.1.144). Catalysed by 6-phosphofructokinase 1: pfkA (CEP67_02950); tagatose 6-phosphate kinase: CEP67_07860.
* D-Tagatose 1,6-bisphosphate <=> Glycerone phosphate + D-Glyceraldehyde 3-phosphate (R01069, EC 4.1.2.40). Catalysed by tagatose 1,6-diphosphate aldolase: CEP67_07855.
* D-Tagatose 6-phosphate <=> D-Tagatose 1,6-bisphosphate. CTP + D-Tagatose 6-phosphate <=> CDP + D-Tagatose 1,6-bisphosphate (R03237, EC 2.7.1.11). Catalysed by 6-phosphofructokinase 1: pfkA.
* D-Tagatose 6-phosphate <=> D-Tagatose 1,6-bisphosphate. UTP + D-Tagatose 6-phosphate <=> UDP + D-Tagatose 1,6-bisphosphate (R03238, EC 2.7.1.11). Catalysed by 6-phosphofructokinase 1: pfkA.
* D-Tagatose 6-phosphate <=> D-Tagatose 1,6-bisphosphate. ITP + D-Tagatose 6-phosphate <=> IDP + D-Tagatose 1,6-bisphosphate (R03239, EC 2.7.1.11). Catalysed by 6-phosphofructokinase 1: pfkA.
* alpha-D-Glucose <=> alpha-D-Glucose 6-phosphate. ATP + alpha-D-Glucose <=> ADP + alpha-D-Glucose 6-phosphate (R01786, EC 2.7.1.2). Catalysed by glucokinase: CEP67_02210.
* Lactose => Lactose 6'-phosphate. Protein N(pi)-phospho-L-histidine + Lactose <=> Protein histidine + Lactose 6'-phosphate (R04393, EC 2.7.1.207). Catalysed by lactose PTS system EIIA component: CEP67_04970.
* Lactose 6'-phosphate => D-Galactose 6-phosphate. Lactose 6'-phosphate + H2O <=> beta-D-Glucose + D-Galactose 6-phosphate (R03256, EC 3.2.1.85). Catalysed by 6-phospho-beta-galactosidase: lacG (CEP67_04960).
* D-Galactose 6-phosphate <=> D-Tagatose 6-phosphate (R03240, EC 5.3.1.26). Catalysed by galactose-6-phosphate isomerase: CEP67_04975, CEP67_04980.
* Sucrose => D-Glucose + D-Fructose. Sucrose + H2O <=> D-Fructose + D-Glucose (R00801, EC 3.2.1.26). Catalysed by beta-fructofuranosidase: CEP67_04170, CEP67_04185.
* Raffinose => Melibiose. Raffinose + H2O <=> Melibiose + D-Fructose (R02410, EC 3.2.1.26). Catalysed by beta-fructofuranosidase: CEP67_04170, CEP67_04185.
* Stachyose => D-Gal alpha 1->6D-Gal alpha 1->6D-Glucose. Stachyose + H2O <=> D-Gal alpha 1->6D-Gal alpha 1->6D-Glucose + D-Fructose (R03635, EC 3.2.1.26). Catalysed by beta-fructofuranosidase: CEP67_04170, CEP67_04185.
* D-Glucose 1-phosphate <=> UDP-glucose. UTP + D-Glucose 1-phosphate <=> Diphosphate + UDP-glucose (R00289, EC 2.7.7.9). Catalysed by UTP--glucose-1-phosphate uridylyltransferase: galU (CEP67_06475).
* D-Glucose 1-phosphate <=> alpha-D-Glucose 6-phosphate (R00959, EC 5.4.2.2). Catalysed by phosphoglucomutase: CEP67_00115.
* D-Galactosamine 6-phosphate => D-Tagatose 6-phosphate. D-Galactosamine 6-phosphate + H2O <=> D-Tagatose 6-phosphate + Ammonia (R08365, EC 3.5.99.-). Catalysed by D-galactosamine 6-phosphate deaminase/isomerase: CEP67_07865.

Modules complete in this genome
* Galactose degradation, Leloir pathway, galactose => alpha-D-glucose-1P (M00632)
* UDP-Gal biosynthesis, Gal => UDP-Gal (M00554)
